IMP biosynthesis via de novo pathway in Nocardioides marinus

Class: Purine metabolism. Proteins placed by automatic annotation (unreviewed entries).

Sub-pathway: IMP from 5-formamido-1-(5-phospho-D-ribosyl)imidazole-4-carboxamide
Step 1 of 1: IMP cyclohydrolase (EC 3.5.4.10); phosphoribosylaminoimidazolecarboxamide formyltransferase (EC 2.1.2.3). Genes: purH (BKA05_000680, A0A7Y9YBK9)
  IMP + H2O = 5-formamido-1-(5-phospho-D-ribosyl)imidazole-4-carboxamide [RHEA:18445]
  (6R)-10-formyltetrahydrofolate + 5-amino-1-(5-phospho-beta-D-ribosyl)imidazole-4-carboxamide = 5-formamido-1-(5-phospho-D-ribosyl)imidazole-4-carboxamide + (6S)-5,6,7,8-tetrahydrofolate [RHEA:22192]

Sub-pathway: N(1)-(5-phospho-D-ribosyl)glycinamide from 5-phospho-alpha-D-ribose 1-diphosphate
Step 1 of 2: amidophosphoribosyltransferase (EC 2.4.2.14). Genes: purF (BKA05_003200, A0A7Y9YGB9)
  5-phospho-beta-D-ribosylamine + L-glutamate + diphosphate = 5-phospho-alpha-D-ribose 1-diphosphate + L-glutamine + H2O [RHEA:14905]
Step 2 of 2: phosphoribosylamine--glycine ligase (EC 6.3.4.13). Genes: purD (BKA05_003223, A0A7Z0C420)
  5-phospho-beta-D-ribosylamine + glycine + ATP = N(1)-(5-phospho-beta-D-ribosyl)glycinamide + ADP + phosphate + H(+) [RHEA:17453]

Sub-pathway: N(2)-formyl-N(1)-(5-phospho-D-ribosyl)glycinamide from N(1)-(5-phospho-D-ribosyl)glycinamide (10-formyl THF route)
Step 1 of 1: phosphoribosylglycinamide formyltransferase 1 (EC 2.1.2.2). Genes: purN (BKA05_000679, A0A7Y9YC50)
  N(1)-(5-phospho-beta-D-ribosyl)glycinamide + (6R)-10-formyltetrahydrofolate = N(2)-formyl-N(1)-(5-phospho-beta-D-ribosyl)glycinamide + (6S)-5,6,7,8-tetrahydrofolate + H(+) [RHEA:15053]

Sub-pathway: 5-amino-1-(5-phospho-D-ribosyl)imidazole from N(2)-formyl-N(1)-(5-phospho-D-ribosyl)glycinamide
Step 1 of 2: phosphoribosylformylglycinamidine synthase (EC 6.3.5.3). Genes: purS (BKA05_003212, A0A7Y9YI59), purL (BKA05_003208, A0A7Z0C416)
  N(2)-formyl-N(1)-(5-phospho-beta-D-ribosyl)glycinamide + L-glutamine + ATP + H2O = 2-formamido-N(1)-(5-O-phospho-beta-D-ribosyl)acetamidine + L-glutamate + ADP + phosphate + H(+) [RHEA:17129]
Step 1 of 2: phosphoribosylformylglycinamidine synthase (EC 6.3.5.3); glutaminase (EC 3.5.1.2). Genes: purQ (BKA05_003211, A0A7Z0C624)
  N(2)-formyl-N(1)-(5-phospho-beta-D-ribosyl)glycinamide + L-glutamine + ATP + H2O = 2-formamido-N(1)-(5-O-phospho-beta-D-ribosyl)acetamidine + L-glutamate + ADP + phosphate + H(+) [RHEA:17129]
  L-glutamine + H2O = L-glutamate + NH4(+) [RHEA:15889]
Step 2 of 2: phosphoribosylformylglycinamidine cyclo-ligase (EC 6.3.3.1). Genes: purM (BKA05_003199, A0A7Y9YHC5)
  2-formamido-N(1)-(5-O-phospho-beta-D-ribosyl)acetamidine + ATP = 5-amino-1-(5-phospho-beta-D-ribosyl)imidazole + ADP + phosphate + H(+) [RHEA:23032]

Sub-pathway: 5-amino-1-(5-phospho-D-ribosyl)imidazole-4-carboxylate from 5-amino-1-(5-phospho-D-ribosyl)imidazole (N5-CAIR route)
Step 1 of 2: 5-(carboxyamino)imidazole ribonucleotide synthase (EC 6.3.4.18). Genes: purK (BKA05_000768, A0A7Y9YBR3)
  5-amino-1-(5-phospho-beta-D-ribosyl)imidazole + hydrogencarbonate + ATP = 5-carboxyamino-1-(5-phospho-D-ribosyl)imidazole + ADP + phosphate + 2 H(+) [RHEA:19317]
Step 2 of 2: 5-(carboxyamino)imidazole ribonucleotide mutase (EC 5.4.99.18). Genes: purE (BKA05_000769, A0A7Y9YCA8)
  5-carboxyamino-1-(5-phospho-D-ribosyl)imidazole + H(+) = 5-amino-1-(5-phospho-D-ribosyl)imidazole-4-carboxylate [RHEA:13193]

Sub-pathway: 5-amino-1-(5-phospho-D-ribosyl)imidazole-4-carboxamide from 5-amino-1-(5-phospho-D-ribosyl)imidazole-4-carboxylate
Step 1 of 2: phosphoribosylaminoimidazolesuccinocarboxamide synthase (EC 6.3.2.6). Genes: purC (BKA05_003218, A0A7Y9YG97)
  5-amino-1-(5-phospho-D-ribosyl)imidazole-4-carboxylate + L-aspartate + ATP = (2S)-2-[5-amino-1-(5-phospho-beta-D-ribosyl)imidazole-4-carboxamido]succinate + ADP + phosphate + 2 H(+) [RHEA:22628]
Step 2 of 2: adenylosuccinate lyase (EC 4.3.2.2). Genes: BKA05_003222 (A0A7Z0C4V8)
  N(6)-(1,2-dicarboxyethyl)-AMP = fumarate + AMP [RHEA:16853]
  (2S)-2-[5-amino-1-(5-phospho-beta-D-ribosyl)imidazole-4-carboxamido]succinate = 5-amino-1-(5-phospho-beta-D-ribosyl)imidazole-4-carboxamide + fumarate [RHEA:23920]
